Organism: Haloferax marinisediminis. Proteins placed by automatic annotation (unreviewed entries).

Sub-pathway: D-glyceraldehyde 3-phosphate and glycerone phosphate from D-glucose
Step 2 of 4: glucose-6-phosphate isomerase (EC 5.3.1.9). Genes: pgi (GJR98_05000, A0A6G1Z106)
  alpha-D-glucose 6-phosphate = beta-D-fructose 6-phosphate [RHEA:11816]

Sub-pathway: D-glyceraldehyde 3-phosphate from glycerone phosphate
Step 1 of 1: triose-phosphate isomerase (EC 5.3.1.1). Genes: tpiA (GJR98_11545, A0A6G1Z4L6)
  D-glyceraldehyde 3-phosphate = dihydroxyacetone phosphate [RHEA:18585]

Sub-pathway: pyruvate from D-glyceraldehyde 3-phosphate
Step 1 of 5: glyceraldehyde-3-phosphate dehydrogenase (phosphorylating) (EC 1.2.1.12); glyceraldehyde-3-phosphate dehydrogenase (NAD(P)(+)) (phosphorylating) (EC 1.2.1.59). Genes: gap (GJR98_01265, A0A6G1YYI7)
  D-glyceraldehyde 3-phosphate + phosphate + NAD(+) = (2R)-3-phospho-glyceroyl phosphate + NADH + H(+) [RHEA:10300]
  D-glyceraldehyde 3-phosphate + phosphate + NADP(+) = (2R)-3-phospho-glyceroyl phosphate + NADPH + H(+) [RHEA:10296]
Step 2 of 5: phosphoglycerate kinase (EC 2.7.2.3). Genes: pgk (GJR98_01250, A0A6G1YY76)
  (2R)-3-phosphoglycerate + ATP = (2R)-3-phospho-glyceroyl phosphate + ADP [RHEA:14801]
Step 3 of 5: phosphoglycerate mutase (2,3-diphosphoglycerate-dependent) (EC 5.4.2.11); phosphoglycerate mutase (2,3-diphosphoglycerate-independent) (EC 5.4.2.12). Genes: gpmI (GJR98_07370, A0A6G1Z1W3)
  (2R)-2-phosphoglycerate = (2R)-3-phosphoglycerate [RHEA:15901]
Step 4 of 5: phosphopyruvate hydratase (EC 4.2.1.11). Genes: eno (GJR98_08695, A0A6G1Z2X8)
  (2R)-2-phosphoglycerate = phosphoenolpyruvate + H2O [RHEA:10164]
Step 5 of 5: pyruvate kinase (EC 2.7.1.40). Genes: pyk (GJR98_14155, A0A6G1Z5R9)
  pyruvate + ATP = phosphoenolpyruvate + ADP + H(+) [RHEA:18157]

Pathway: glycolysis (carbohydrate degradation) in Haloferax marinisediminis.
